# Curcumin Degradation (PW484252)

Organism: Afipia birgiae 34632
Category: Metabolic
Propagated by homology from PW001896

## Summary
Curcumin is metabolized by being reduced through a NADPH dependent curcumin reductase resulting in a dihydrocurcumin. This compound is then reduced again through a NADPH-dependent dihydrocurcumin reductase resulting in a tetrahydrocurcumin. It is not know yet how this compound enters E.coli

## Compounds and other labels in the diagram
Curcumin; Dihydrocurcumin; Hydrogen Ion; NADP; NADPH; Tetrahydrocurcumin